Protoheme biosynthesis in Pontivivens ytuae

Class: Porphyrin-containing compound metabolism. Proteins placed by automatic annotation (unreviewed entries).

Sub-pathway: protoheme from protoporphyrin-IX
Step 1 of 1: protoporphyrin ferrochelatase (EC 4.98.1.1); coproporphyrin ferrochelatase (EC 4.99.1.9). Genes: hemH (I0K15_06515, A0A7S9LUJ1)
  heme b + 2 H(+) = protoporphyrin IX + Fe(2+) [RHEA:22584]
  Fe-coproporphyrin III + 2 H(+) = coproporphyrin III + Fe(2+) [RHEA:49572]
